Organism: Mycolicibacterium brisbanense. Proteins placed by automatic annotation (unreviewed entries).

Sub-pathway: L-serine from 3-phospho-D-glycerate
Step 1 of 3: phosphoglycerate dehydrogenase (EC 1.1.1.95); 2-oxoglutarate reductase (EC 1.1.1.399). Genes: RMCB_5381 (A0A100W449)
  (2R)-3-phosphoglycerate + NAD(+) = 3-phosphooxypyruvate + NADH + H(+) [RHEA:12641]
  (R)-2-hydroxyglutarate + NAD(+) = 2-oxoglutarate + NADH + H(+) [RHEA:49612]
Step 2 of 3: phosphoserine transaminase (EC 2.6.1.52). Genes: serC (RMCB_0681, A0A117I4B8)
  O-phospho-L-serine + 2-oxoglutarate = 3-phosphooxypyruvate + L-glutamate [RHEA:14329]
  4-(phosphooxy)-L-threonine + 2-oxoglutarate = (R)-3-hydroxy-2-oxo-4-phosphooxybutanoate + L-glutamate [RHEA:16573]
Step 3 of 3: phosphoserine phosphatase (EC 3.1.3.3). Genes: RMCB_4140 (A0A100W1R7)
  O-phospho-D-serine + H2O = D-serine + phosphate [RHEA:24873]
  O-phospho-L-serine + H2O = L-serine + phosphate [RHEA:21208]

Pathway: L-serine biosynthesis (amino-acid biosynthesis) in Mycolicibacterium brisbanense.
